Responses to stimuli: biotic stimuli and stresses

Organism: Nelumbo nucifera
Source: Plant Reactome R-NNU-9612650; GO: response to stimulus (GO:0050896)

Inferred computationally, by protein orthology, from the curated rice pathway; names of forms and residue numbers follow that pathway's proteins.

Child pathways:
- Recognition of fungal and bacterial pathogens and immunity response

Participating genes (sub-pathways included) (22): NNU_01871-RA, NNU_03014-RA, NNU_03702-RA, NNU_05675-RA, NNU_09626-RA, NNU_10039-RA, NNU_12277-RA, NNU_12972-RA, NNU_15665-RA, NNU_16959-RA, NNU_18661-RA, NNU_18784-RA, NNU_19479-RA, NNU_19775-RA, NNU_20335-RA, NNU_22364-RA, NNU_22618-RA, NNU_23241-RA, NNU_23679-RA, NNU_24448-RA, NNU_24708-RA, NNU_25941-RA